Pathway: DNA replication - Lelliottia sp. WB101
KEGG pathway lew03030
Organism: Lelliottia sp. WB101 (Prokaryotes > Bacteria > Enterobacteria > Lelliottia)
Projected from a reference pathway through KEGG orthologs, so not all of it need apply to this organism.
Class: Genetic Information Processing > Replication and repair

A complex network of interacting proteins and enzymes is required for DNA replication. Generally, DNA replication follows a multistep enzymatic pathway. At the DNA replication fork, a DNA helicase (DnaB or MCM complex) precedes the DNA synthetic machinery and unwinds the duplex parental DNA in cooperation with the SSB or RPA. On the leading strand, replication occurs continuously in a 5 to 3 direction, whereas on the lagging strand, DNA replication occurs discontinuously by synthesis and joining of short Okazaki fragments. In prokaryotes, the leading strand replication apparatus consists of a DNA polymerase (pol III core), a sliding clamp (beta), and a clamp loader (gamma delta complex). The DNA primase (DnaG) is needed to form RNA primers. Normally, during replication of the lagging-strand DNA template, an RNA primer is removed either by an RNase H or by the 5 to 3 exonuclease activity of DNA pol I, and the DNA ligase joins the Okazaki fragments. In eukaryotes, three DNA polymerases (alpha, delta, and epsilon) have been identified. DNA primase forms a permanent complex with DNA polymerase alpha. PCNA and RFC function as a clamp and a clamp loader. FEN 1 and RNase H1 remove the RNA from the Okazaki fragments and DNA ligase I joins the DNA.

Genes
  DAI21_13785: DNA polymerase III subunit theta [K02345; EC 2.7.7.7]
  DAI21_22480: DNA polymerase III subunit theta [K02345; EC 2.7.7.7]
  DAI21_00160: DNA polymerase III subunit epsilon [K02342; EC 2.7.7.7]
  DAI21_00320: DNA polymerase III subunit alpha [K02337; EC 2.7.7.7]
  DAI21_21385: DNA polymerase III subunit gamma/tau [K02343; EC 2.7.7.7]
  DAI21_18365: DNA polymerase III subunit delta' [K02341; EC 2.7.7.7]
  DAI21_20590: DNA polymerase III subunit delta [K02340; EC 2.7.7.7]
  DAI21_01305: DNA polymerase III subunit psi [K02344; EC 2.7.7.7]
  DAI21_07145: DNA polymerase III subunit chi [K02339; EC 2.7.7.7]
  DAI21_04345: DNA polymerase III subunit beta [K02338; EC 2.7.7.7]
  DAI21_02995: replicative DNA helicase DnaB [K02314; EC 5.6.2.3]
  DAI21_07995: DNA primase [K02316; EC 2.7.7.101]
  DAI21_02960: single-stranded DNA-binding protein SSB1 [K03111]
  DAI21_00165: ribonuclease HI [K03469; EC 3.1.26.4]
  DAI21_00325: ribonuclease HII [K03470; EC 3.1.26.4]
  DAI21_04630: DNA polymerase I [K02335; EC 2.7.7.7]
  ligA (DAI21_11490): DNA ligase [K01972; EC 6.5.1.2]
  DAI21_03940: NAD-dependent DNA ligase LigB [K01972; EC 6.5.1.2]
